MapMan bin: Amino acid metabolism > biosynthesis > aspartate family > aspartate-derived amino acids > lysine
Species: Capsicum annuum
Database: MapMan bin assignment (PLAZA 5.0)
Identifier: 4.1.2.2.3
Parent bin: Amino acid metabolism > biosynthesis > aspartate family > aspartate-derived amino acids
Child terms with annotated genes: Amino acid metabolism > biosynthesis > aspartate family > aspartate-derived amino acids > lysine > hydroxy-tetrahydrodihydrodipicolinate synthase (2); Amino acid metabolism > biosynthesis > aspartate family > aspartate-derived amino acids > lysine > hydroxy-tetrahydrodihydrodipicolinate reductase (1); Amino acid metabolism > biosynthesis > aspartate family > aspartate-derived amino acids > lysine > LL-diaminopimelate aminotransferase (1); Amino acid metabolism > biosynthesis > aspartate family > aspartate-derived amino acids > lysine > diaminopimelate epimerase (1); Amino acid metabolism > biosynthesis > aspartate family > aspartate-derived amino acids > lysine > diaminopimelate decarboxylase (1)

Amino acid metabolism > biosynthesis > aspartate family > aspartate-derived amino acids > lysine > hydroxy-tetrahydrodihydrodipicolinate synthase (2):
- CAN.G841.5
- CAN.G82.28

Amino acid metabolism > biosynthesis > aspartate family > aspartate-derived amino acids > lysine > hydroxy-tetrahydrodihydrodipicolinate reductase (1):
- CAN.G134.227

Amino acid metabolism > biosynthesis > aspartate family > aspartate-derived amino acids > lysine > LL-diaminopimelate aminotransferase (1):
- CAN.G65.171

Amino acid metabolism > biosynthesis > aspartate family > aspartate-derived amino acids > lysine > diaminopimelate epimerase (1):
- CAN.G125.11

Amino acid metabolism > biosynthesis > aspartate family > aspartate-derived amino acids > lysine > diaminopimelate decarboxylase (1):
- CAN.G1058.12
